Lipid IV(A) biosynthesis in Chloroherpeton thalassium ATCC 35110

Class: Glycolipid biosynthesis. Proteins placed by automatic annotation (unreviewed entries).

Sub-pathway: lipid IV(A) from (3R)-3-hydroxytetradecanoyl-[acyl-carrier-protein] and UDP-N-acetyl-alpha-D-glucosamine
Step 2 of 6: UDP-3-O-acyl-N-acetylglucosamine deacetylase (EC 3.5.1.108); 3-hydroxyacyl-[acyl-carrier-protein] dehydratase (EC 4.2.1.59). Genes: lpxC (Ctha_1946, B3QUF1)
  a UDP-3-O-[(3R)-3-hydroxyacyl]-N-acetyl-alpha-D-glucosamine + H2O = a UDP-3-O-[(3R)-3-hydroxyacyl]-alpha-D-glucosamine + acetate [RHEA:67816]
  a (3R)-hydroxyacyl-[ACP] = a (2E)-enoyl-[ACP] + H2O [RHEA:13097]
Step 6 of 6: tetraacyldisaccharide 4'-kinase (EC 2.7.1.130). Genes: lpxK (Ctha_1588, B3QSJ9)
  a lipid A disaccharide + ATP = a lipid IVA + ADP + H(+) [RHEA:67840]
